Valine, leucine, and isoleucine metabolism in Arsenicicoccus bolidensis DSM 15745
Subsystem of EMBL GEMs Arsenicicoccus bolidensis DSM 15745, a genome-scale metabolic model of Arsenicicoccus bolidensis DSM 15745. It holds 20 reactions and 14 genes.
The model file names no subsystems; reactions are grouped by the subsystem or pathway that their identifiers have in BiGG, VMH, KEGG or MetaCyc, so a group may be only a fragment of its pathway.

- H2O + (S)-3-Hydroxyisobutyryl-CoA -> Coenzyme A + H+ + 3-Hydroxy-2-methylpropanoate in the cytosol. 3-hydroxyisobutyryl-CoA hydrolase (EC 3.1.2.4), no gene assigned.
- Nicotinamide adenine dinucleotide + 3-Hydroxy-2-methylpropanoate -> H+ + Nicotinamide adenine dinucleotide - reduced + (S)-Methylmalonate semialdehyde in the cytosol. 3-hydroxyisobutyrate dehydrogenase (EC 1.1.1.35), encoded by WP_019284348.1.
- H+ + 2 Pyruvate -> (S)-2-Acetolactate + CO2 in the cytosol. Acetolactate synthase (EC 2.2.1.6), encoded by WP_019287842.1 and WP_029212218.1.
- (R)-2,3-Dihydroxy-3-methylbutanoate + Nicotinamide adenine dinucleotide phosphate <-> (S)-2-Acetolactate + H+ + Nicotinamide adenine dinucleotide phosphate - reduced in the cytosol. Ketol-acid reductoisomerase (2,3-dihydroxy-3-methylbutanoate) (EC 1.1.1.86), encoded by WP_084412876.1.
- O2 + 2 Isobutyryl-CoA -> 2 H2O + 2 2-Methylprop-2-enoyl-CoA in the cytosol. Acyl CoA dehydrogenase  isobutyryl CoA (EC 1.3.99.2), encoded by WP_019287271.1.
- (R)-2,3-Dihydroxy-3-methylbutanoate -> 3-Methyl-2-oxobutanoate + H2O in the cytosol. Dihydroxy-acid dehydratase (2,3-dihydroxy-3-methylbutanoate) (EC 4.2.1.9), encoded by WP_029210333.1.
- 3-Methyl-2-oxobutanoate + Acetyl-CoA + H2O -> 3-Carboxy-3-hydroxy-4-methylpentanoate + Coenzyme A + H+ in the cytosol. 2-isopropylmalate synthase (EC 2.3.3.13), encoded by WP_029212407.1 or WP_029212625.1.
- 2-Isopropylmaleate + H2O <-> 3-Carboxy-3-hydroxy-4-methylpentanoate in the cytosol. 2-isopropylmalate hydratase (EC 4.2.1.33), encoded by WP_029212639.1 and WP_029212640.1.
- H2O + Nicotinamide adenine dinucleotide + L-Valine <-> 3-Methyl-2-oxobutanoate + H+ + Nicotinamide adenine dinucleotide - reduced + Ammonium in the cytosol. Valine dehydrogenase (EC 1.4.1.23, 1.4.1.9), encoded by WP_051274152.1.
- 2-Oxoglutarate + L-Valine <-> 3-Methyl-2-oxobutanoate + L-Glutamate in the cytosol. Valine transaminase (EC 2.6.1.6), encoded by WP_029212201.1.
- 2-Oxoglutarate + L-Isoleucine <-> (S)-3-Methyl-2-oxopentanoate + L-Glutamate in the cytosol. Isoleucine transaminase (EC 2.6.1.42), encoded by WP_029212201.1.
- 2-Oxoglutarate + L-Leucine <-> 4-Methyl-2-oxopentanoate + L-Glutamate in the cytosol. Leucine transaminase (EC 2.6.1.67), encoded by WP_029212201.1.
- H2O + L-Leucine + Nicotinamide adenine dinucleotide <-> 4-Methyl-2-oxopentanoate + H+ + Nicotinamide adenine dinucleotide - reduced + Ammonium in the cytosol. L leucine dehydrogenase (EC 1.4.1.9), encoded by WP_051274152.1.
- 3-Carboxy-2-hydroxy-4-methylpentanoate + Nicotinamide adenine dinucleotide -> 3-Carboxy-4-methyl-2-oxopentanoate + H+ + Nicotinamide adenine dinucleotide - reduced in the cytosol. 3-isopropylmalate dehydrogenase (EC 1.1.1.85), encoded by WP_029212202.1.
- 3-Carboxy-4-methyl-2-oxopentanoate + H+ -> 4-Methyl-2-oxopentanoate + CO2 in the cytosol. 2-Oxo-4-methyl-3-carboxypentanoate decarboxylation (EC 1.1.1.85), spontaneous (no gene).
- 3-Carboxy-2-hydroxy-4-methylpentanoate <-> 2-Isopropylmaleate + H2O in the cytosol. 3-isopropylmalate dehydratase (EC 4.2.1.33), encoded by WP_029212639.1 and WP_029212640.1.
- L-Threonine -> 2-Oxobutanoate + Ammonium in the cytosol. L-threonine deaminase (EC 4.3.1.19), encoded by WP_029211059.1.
- 2-Oxobutanoate + H+ + Pyruvate -> (S)-2-Aceto-2-hydroxybutanoate + CO2 in the cytosol. 2-aceto-2-hydroxybutanoate synthase (EC 2.2.1.6), no gene assigned.
- (S)-2-Aceto-2-hydroxybutanoate + H+ + Nicotinamide adenine dinucleotide phosphate - reduced <-> (R)-2,3-Dihydroxy-3-methylpentanoate + Nicotinamide adenine dinucleotide phosphate in the cytosol. Ketol-acid reductoisomerase (2-Acetolactate) (EC 1.1.1.86), encoded by WP_084412876.1.
- (R)-2,3-Dihydroxy-3-methylpentanoate -> (S)-3-Methyl-2-oxopentanoate + H2O in the cytosol. Dihydroxy-acid dehydratase (2,3-dihydroxy-3-methylpentanoate) (EC 4.2.1.9), encoded by WP_029210333.1.

Genes: WP_019287842.1, WP_029212218.1, WP_019287271.1, WP_029210333.1, WP_019284348.1, WP_029212201.1, WP_029212202.1, WP_029212639.1, WP_029212640.1, WP_029212407.1, WP_029212625.1, WP_084412876.1, WP_051274152.1, WP_029211059.1